Chromatin organisation > DNA methylation > RNA-directed DNA methylation (RdDM) pathway > downstream SUVH-DNAJ methylation reader complex > chaperone component DNAJ1/2
Ananas comosus, MapMan bin assignment (PLAZA 5.0)

Identifier: 12.5.1.16.2
Parent bin: Chromatin organisation > DNA methylation > RNA-directed DNA methylation (RdDM) pathway > downstream SUVH-DNAJ methylation reader complex

Genes assigned to this bin (1):
- LOC109719078 (uncharacterized LOC109719078)
